Activation of SMO

Organism: Danio rerio
Source: Reactome R-DRE-5635838

Inferred computationally, by protein orthology, from the curated human pathway; names of forms and residue numbers follow that pathway's proteins.

References, PMID: 17641202, 20395968, 17960137, 21695114, 21356043, 24845016, 16459297, 10966113, 23079593, 23719536, 21801010, 14636583, 22986504, 19081070, 16339192, 20844016, 24582806, 15691767, 14614827, 12192414, 17762891, 22981989, 20412775, 19906846

Parent pathway: Hedgehog 'on' state

Steps:

1. CSNK1A1 and ADRBK1 dissociate from p-SMO dimer
Inputs: p6S, T-SMO dimer:CSNK1A1:ADRBK1 [ciliary membrane]
Outputs: p6S, T-SMO dimer [ciliary membrane] + ADRBK1 (grk3) [cilium] + csnk1a1 [cilium]
Where:
  p6S, T-SMO dimer:CSNK1A1:ADRBK1 = complex of p6S, T-SMO dimer, ADRBK1 (grk3), csnk1a1
  p6S, T-SMO dimer = complex of 2 phospho-pS588, S590, T593, S595, S611, S615, S616-SMO (smo)
  phospho-pS588, S590, T593, S595, S611, S615, S616-SMO (smo): with O-phospho-L-serine at 588, O-phospho-L-serine at 590, O-phospho-L-threonine at 593, O-phospho-L-serine at 595, O-phospho-L-serine at 611, O-phospho-L-serine at 615, O-phospho-L-serine at 616
References, PMID: 21695114

Members (3): csnk1a1, grk3, smo